# Epb41l2
Organism: Mus musculus (translated from human by orthology)
Evidence: text mining, prediction, high-throughput screens or automatic expansion of pathway diagrams; not curated as such by hand
Identifier: O70318
Protein name: Band 4.1-like protein 2

Text-mined or predicted regulation:
1. Cdk1 (Cyclin-dependent kinase 1) acts on Epb41l2 [NetworKIN; PMID 17570479]
2. Insr (Insulin receptor) acts on Epb41l2 [NetworKIN; PMID 17570479]
3. Mapk14 (Mitogen-activated protein kinase 14) acts on Epb41l2 [NetworKIN; PMID 17570479]
4. Rps6ka3 (Ribosomal protein S6 kinase alpha-3) acts on Epb41l2 [NetworKIN; PMID 17570479]
5. Transcription factors without a cited paper, each regulates transcription of Epb41l2: Ahr, Sox6, Zeb2 [ARACNe-GTEx, ReMap, DoRothEA confidence C]; Arid3a, Batf, Cdx2, Esr2, Etv4, Foxo1, Gata6, Ikzf1, Kmt2a, Mafg, Mbd1, Mybl2, Myod1, Nfkb1, Nr2f2, Nr2f6, Onecut1, Pdx1, Runx2, Setdb1, Sox13, Tfap4 [ReMap, DoRothEA confidence D]; Bhlhe40, Ep300, Hdac2, Hey1, Jund, Max, Rad21, Rfx5, Rxra, Sin3a, Sp1, Tbp, Usf1, Zbtb33 [ENCODE-distal]; Cebpa, Foxp1, Gata2, Sox2 [PAZAR, ReMap, DoRothEA confidence B]; Cebpb, Foxa2, Hnf4g, Maff, Mafk [ENCODE-distal, ReMap, DoRothEA confidence D]; Ctcf, E2f4, Egr1, Fos, Gata3, Mitf, Prdm14, Stat1, Tp53 [PAZAR, DoRothEA confidence D]; Esr1 [ARACNe-GTEx, PAZAR, DoRothEA confidence D]; Foxa1, Hnf4a [ENCODE-distal, PAZAR, ReMap, DoRothEA confidence B]; Hoxb13, Nfic, Relb [JASPAR, ReMap, DoRothEA confidence C]; Nfkb2, Pou5f1 [HOCOMOCO, ReMap, DoRothEA confidence C]; Tcf4 [ARACNe-GTEx, ENCODE-distal, ReMap, DoRothEA confidence C]; Tfap2c [HOCOMOCO, PAZAR, DoRothEA confidence C]
6. Phosphorylation at Ser492 by Cdk1 [KEA; PMID 17570479]; Mapk14 [KEA; PMID 17570479]; Rps6ka3 [KEA; PMID 17570479]